Organism: Propithecus coquereli. Proteins placed by automatic annotation (unreviewed entries).

Member: deoxyhypusine monooxygenase (EC 1.14.99.29). Genes: DOHH (A0A2K6EGG2)
  [eIF5A protein]-deoxyhypusine + AH2 + O2 = [eIF5A protein]-hypusine + A + H2O [RHEA:14101]

Pathway: eIF5A hypusination (protein modification) in Propithecus coquereli.
